Purine biosynthesis in Ruminococcus albus 7 DSM 20455

Genome GCF_000179635.2 (Clostridia); 15 of 20 orthologous groups present.

- PurF, Glutamine phosphoribosylpyrophosphate amidotransferase (COG0034; EC 2.4.2.14): RUMAL_RS01310 (WP_013497008.1, 473 aa), RUMAL_RS20040 (WP_013483902.1, 480 aa)
- PurD, Phosphoribosylamine-glycine ligase (COG0151; EC 6.3.4.13): RUMAL_RS01345 (WP_013497016.1, 451 aa)
- PurN, Folate-dependent phosphoribosylglycinamide formyltransferase (COG0299; EC 2.1.2.2): RUMAL_RS01340 (WP_013497014.1, 208 aa)
- PurL1, Phosphoribosylformylglycinamidine (FGAM) synthase, synthetase domain (COG0046; EC 6.3.5.3): RUMAL_RS08845 (WP_013498402.1, 1237 aa)
- PurL2, Phosphoribosylformylglycinamidine (FGAM) synthase, glutamine amidotransferase domain (COG0047; EC 6.3.5.3): RUMAL_RS08845 (WP_013498402.1, 1237 aa)
- PurM, Phosphoribosylaminoimidazole (AIR) synthetase (COG0150; EC 6.3.3.1): RUMAL_RS01315 (WP_013497009.1, 346 aa)
- PurE, Phosphoribosylcarboxyaminoimidazole (NCAIR) mutase (COG0041; EC 5.4.99.18): RUMAL_RS01295 (WP_013497005.1, 165 aa)
- PurC, Phosphoribosylaminoimidazole-succinocarboxamide (SAICAR) synthase (COG0152; EC 6.3.2.6): RUMAL_RS01305 (WP_013497007.1, 239 aa)
- PurB, Adenylosuccinate lyase (COG0015; EC 4.3.2.2): RUMAL_RS14895 (WP_013499510.1, 479 aa)
- PurH, Phosphoribosylaminoimidazolecarboxamide formyltransferase (AICAR transformylase) (COG0138; EC 2.1.2.3): RUMAL_RS01365 (WP_013497020.1, 393 aa)
- PurO, Archaeal IMP cyclohydrolase (COG3363; EC 3.5.4.10): RUMAL_RS01395 (WP_013497026.1, 238 aa)
- PurA, Adenylosuccinate synthase (COG0104; EC 6.3.4.4): RUMAL_RS08970 (WP_013498428.1, 430 aa)
- GuaB, IMP dehydrogenase/GMP reductase (COG0516; EC 1.1.1.205): RUMAL_RS16250 (WP_013499772.1, 493 aa)
- GuaA1, GMP synthase, glutamine amidotransferase domain (COG0518; EC 6.3.5.2): RUMAL_RS08220 (WP_013498276.1, 513 aa)
- GuaA2, GMP synthase, PP-ATPase domain/subunit (COG0519; EC 6.3.5.2): RUMAL_RS08220 (WP_013498276.1, 513 aa)
Not found in this genome: PurT (COG0027), PurU (COG0788), PurS (COG1828), PurK (COG0026), PurP (COG1759)
